Organism: Hordeum vulgare
Source: MapMan bin assignment (PLAZA 5.0)

Genes assigned to this bin (1):
- Horvu_MOREX_3H01G566600

MapMan bin: Photosynthesis > photophosphorylation > chlororespiration > NADH dehydrogenase-like (NDH) complex > subcomplex A > component NdhN
Identifier: 1.1.8.1.2.7
Parent bin: Photosynthesis > photophosphorylation > chlororespiration > NADH dehydrogenase-like (NDH) complex > subcomplex A
